Tetrahydrofolylpolyglutamate biosynthesis in Promerops cafer

Class: Cofactor biosynthesis. Proteins placed by automatic annotation (unreviewed entries).

Member: tetrahydrofolate synthase (EC 6.3.2.17). Genes: Fpgs (PROCAF_R06785, A0A7K6XTI4)
  (6S)-5,6,7,8-tetrahydrofolyl-(gamma-L-Glu)(n) + L-glutamate + ATP = (6S)-5,6,7,8-tetrahydrofolyl-(gamma-L-Glu)(n+1) + ADP + phosphate + H(+) [RHEA:10580]
